ethanol degradation II

Organism: Elaeis guineensis
Source: OilpalmCyc enzyme list, placed on PMN pathways by enzyme name (computationally predicted pathway/genome database)

Identifier: PWY66-21
Pathway class: Ethanol Degradation
Evidence in the reference record: computational

Summary (from the reference record of this pathway):
Trees, unlike herbaceous and lower plants, seem to have constitutively high levels of alcohol dehydrogenase activity in their leaves. Ethanol, the substrate for this enzyme, has been detected in the xylem sap of poplar [PMID 16666209], and ethanol levels in the transpiration stream may rise after fermentation occurs in flooded roots. Trees may use alcohol dehydrogenase-dependent oxidative ethanol degradation to recover the carbon and energy that are invested in ethanol production [PMID 12231807]. There is good evidence for the existence of this pathway in poplar. First of all, when radiolabeled ethanol is applied to exised leaves, labeled acetate is produced [PMID 12231807]. This could be achieved using alcohol dehydrogenase (depicted in this pathway) or catalase as shown in ethanol degradation IV. Alcohol dehydrogenase activity can be detected in poplar leaves, stems, and roots [PMID 16665586, 16666209], indicating that this version of the pathway is likely to exist. In humans, this ethanol degradation pathway begins with conversion of ethanol to acetaldehyde by cytosolic alcohol dehydrogenase. The resulting acetaldehyde passes into the mitochondrial compartment where it is converted to acetate (by mitochondrial aldehyde dehydrogenase).. Plants have both cytosolic and mitochondrial aldehyde dehydrogenases [PMID 16656475] and it is not clear what subcellular movements of intermediate compounds occur in poplar. Experimental support for the last step in this pathway has also been obtained. Labeled TCA cycle intermediates can be identified during ethanol feeding experiments, which is consistent with the labeled acetate being converted to acetyl-CoA and then fed into primary metabolism [PMID 12231807]. Four distinct human ethanol degradation pathways have been described - three oxidative pathways and one nonoxidative pathway (see MetaCyc). The exact set of ethanol degradation mechanisms present in poplar trees have not yet been determined.

Reaction steps:
1. ethanol + NAD+ <=> acetaldehyde + NADH + H+ (EC 1.1.1.1; ALCOHOL-DEHYDROG-RXN)
   enzyme: alcohol dehydrogenase, encoded by p5.00_sc00134_p0012, p5.00_sc00088_p0037, p5.00_sc00299_p0005, p5.00_sc00580_p0002, p5.00_sc00034_p0019, p5.00_sc00034_p0020
2. acetaldehyde + H2O + NAD+ => acetate + NADH + 2 H+ (EC 1.2.1.3; RXN66-3)
   no enzyme is linked to this step in the database
3. coenzyme A + acetate + ATP <=> acetyl-CoA + diphosphate + AMP (EC 6.2.1.1; ACETATE--COA-LIGASE-RXN)
   enzyme: acetyl-CoA synthetase (AMP-forming), encoded by p5.00_sc00046_p0009, p5.00_sc00007_p0292, p5.00_sc00177_p0035, p5.00_sc00070_p0012, p5.00_sc00027_p0152, p5.00_sc00005_p0156

Genes (12): p5.00_sc00134_p0012, p5.00_sc00088_p0037, p5.00_sc00299_p0005, p5.00_sc00580_p0002, p5.00_sc00034_p0019, p5.00_sc00034_p0020, p5.00_sc00046_p0009, p5.00_sc00007_p0292, p5.00_sc00177_p0035, p5.00_sc00070_p0012, p5.00_sc00027_p0152, p5.00_sc00005_p0156
